Organism: Ruminiclostridium sufflavum DSM 19573. Proteins placed by automatic annotation (unreviewed entries).

Sub-pathway: ppGpp from GTP
Step 1 of 2: GTP diphosphokinase (EC 2.7.6.5). Genes: LY28_02088 (A0A318XJH1)
  GTP + ATP = guanosine 3'-diphosphate 5'-triphosphate + AMP [RHEA:22088]

Not placed at a step:
Other members. Genes: LY28_03126 (A0A318XHC5)

Pathway: ppGpp biosynthesis (purine metabolism) in Ruminiclostridium sufflavum DSM 19573.
